Organism: Oryza sativa ssp. japonica
Source: MapMan bin assignment (PLAZA 5.0)

Genes assigned to this bin (3):
- LOC4340016 (probable lysophospholipase BODYGUARD 3)
- LOC4344329 (probable lysophospholipase BODYGUARD 4)
- LOC4349215 (probable lysophospholipase BODYGUARD 3)

MapMan bin: Cell wall organisation > cutin and suberin > cutin polyester biosynthesis > lysophospholipase (BDG)
Identifier: 21.9.5.1
Parent bin: Cell wall organisation > cutin and suberin > cutin polyester biosynthesis
